EMBL GEMs Legionella drozanskii LLAP 1 ATCC 700990: Murein Recycling
Organism: Legionella drozanskii LLAP 1 ATCC 700990
26 reactions and 18 genes.
The model file names no subsystems; reactions are grouped by the subsystem or pathway that their identifiers have in BiGG, VMH, KEGG or MetaCyc, so a group may be only a fragment of its pathway.

reaction | equation | compartment | EC | gene rule | PMID
D-alanine-D-alanine dipeptidase | D-Alanyl-D-alanine + H2O -> 2 D-Alanine | cytosol | 3.4.13.22 | WP_058494498.1 | -
Murein D,D-endopeptidase (murein5px4p) (periplasm) | H2O + Two disacharide linked murein units, pentapeptide crosslinked tetrapeptide (A2pm->D-ala) (middle of chain) -> Two linked disacharide pentapeptide and tetrapeptide murein units (uncrosslinked, middle of chain) | periplasm | - | WP_058495778.1 or WP_058496500.1 | -
Murein D,D-endopeptidase (murein4px4px4p) (periplasm) | H2O + Three disacharide linked murein units (tetrapeptide crosslinked tetrapeptide (A2pm->D-ala) & tetrapeptide corsslinked tetrapeptide (A2pm->D-ala)) (middle of chain) -> Three disacharide linked murein units (tetrapeptide crosslinked tetrapeptide (A2pm->D-ala), one uncrosslinked tetrapaptide) (middle of chain) | periplasm | - | WP_058495778.1 or WP_058496500.1 | -
Murein lytic transglycosylase (murein4px4p4p) (periplasm) | Three disacharide linked murein units (tetrapeptide crosslinked tetrapeptide (A2pm->D-ala), one uncrosslinked tetrapaptide) (middle of chain) -> N-Acetyl-D-glucosamine(anhydrous)N-Acetylmuramyl-tetrapeptide + Two disacharide linked murein units, tetrapeptide corsslinked tetrapeptide (A2pm->D-ala) (middle of chain) | periplasm | - | WP_058494756.1 or WP_058495710.1 or WP_058496804.1 or WP_083497863.1 | -
N-Acetyl-D-glucosamine(anhydrous)N-Acetylmuramyl-tetrapeptide amidase (periplasm) | N-Acetyl-D-glucosamine(anhydrous)N-Acetylmuramyl-tetrapeptide + H2O -> L-alanine-D-glutamate-meso-2,6-diaminoheptanedioate-D-alanine + N-Acetyl-D-glucosamine(anhydrous)N-Acetylmuramic acid | periplasm | - | WP_058495331.1 | -
Tetrapeptide L,D-carboxypeptidase (periplasm) | L-alanine-D-glutamate-meso-2,6-diaminoheptanedioate-D-alanine + H2O -> L-alanine-D-glutamate-meso-2,6-diaminoheptanedioate + D-Alanine | periplasm | - | - | -
Tripeptide (LalaDgluMdap) transport via ABC system (periplasm) | ATP [cytosol] + H2O [cytosol] + L-alanine-D-glutamate-meso-2,6-diaminoheptanedioate [periplasm] -> L-alanine-D-glutamate-meso-2,6-diaminoheptanedioate [cytosol] + ADP [cytosol] + H+ [cytosol] + Phosphate [cytosol] | several | - | - | -
UDP-N-acetylmuramate:L-alanyl-gamma-D-glutamyl-meso-diaminopimelate ligase | L-alanine-D-glutamate-meso-2,6-diaminoheptanedioate + ATP + UDP-N-acetylmuramate -> ADP + H+ + Phosphate + UDP-N-acetylmuramoyl-L-alanyl-D-gamma-glutamyl-meso-2,6-diaminopimelate | cytosol | - | WP_058496315.1 | -
GlcNAc-anhMurNAc transport in via proton symport (periplasm) | N-Acetyl-D-glucosamine(anhydrous)N-Acetylmuramic acid [periplasm] + H+ [periplasm] -> N-Acetyl-D-glucosamine(anhydrous)N-Acetylmuramic acid [cytosol] + H+ [cytosol] | several | - | WP_058496851.1 | -
N-Acetyl-D-glucosamine(anhydrous)N-Acetylmuramyl beta -1,4-N-acetylglucosaminidase | N-Acetyl-D-glucosamine(anhydrous)N-Acetylmuramic acid + H2O -> N-Acetyl-D-glucosamine + 1,6-anhydrous-N-Acetylmuramate | cytosol | - | - | -
N-acetylglucosamine kinase | N-Acetyl-D-glucosamine + ATP -> N-Acetyl-D-glucosamine 6-phosphate + ADP + H+ | cytosol | 2.7.1.59 | - | -
1,6-anhydrous-N-Acetylmuramate kinase | 1,6-anhydrous-N-Acetylmuramate + ATP + H2O -> N-acetylmuramate 6-phosphate + ADP + H+ | cytosol | - | WP_058495071.1 | -
GlcNAc-anhMurNAc tetrapeptide transport in via proton symport (periplasm) | N-Acetyl-D-glucosamine(anhydrous)N-Acetylmuramyl-tetrapeptide [periplasm] + H+ [periplasm] -> N-Acetyl-D-glucosamine(anhydrous)N-Acetylmuramyl-tetrapeptide [cytosol] + H+ [cytosol] | several | - | WP_058496851.1 | -
N-Acetyl-D-glucosamine(anhydrous)N-Acetylmuramyl-tetrapeptide amidase | N-Acetyl-D-glucosamine(anhydrous)N-Acetylmuramyl-tetrapeptide + H2O -> L-alanine-D-glutamate-meso-2,6-diaminoheptanedioate-D-alanine + N-Acetyl-D-glucosamine(anhydrous)N-Acetylmuramic acid | cytosol | - | WP_058496912.1 | -
Tetrapeptide L,D-carboxypeptidase | L-alanine-D-glutamate-meso-2,6-diaminoheptanedioate-D-alanine + H2O -> L-alanine-D-glutamate-meso-2,6-diaminoheptanedioate + D-Alanine | cytosol | - | WP_058495645.1 | -
UDP-N-acetylmuramate:L-alanyl-gamma-D-glutamyl-meso-diaminopimelate-D-alanine ligase | L-alanine-D-glutamate-meso-2,6-diaminoheptanedioate-D-alanine + ATP + UDP-N-acetylmuramate -> ADP + H+ + Phosphate + UDP-N-acetylmuramoyl-L-alanyl-D-gamma-glutamyl-meso-2,6-diaminopimelate-D-alanine | cytosol | - | WP_058496315.1 | -
UDP-N-acetylmuramoyl-L-alanyl-D-gamma-glutamyl-meso-2,6-diaminopimelate-D-alanine L,D-carboxypeptidase | H2O + UDP-N-acetylmuramoyl-L-alanyl-D-gamma-glutamyl-meso-2,6-diaminopimelate-D-alanine -> D-Alanine + UDP-N-acetylmuramoyl-L-alanyl-D-gamma-glutamyl-meso-2,6-diaminopimelate | cytosol | - | WP_058495645.1 | -
N-Acetyl-D-glucosamine(anhydrous)N-Acetylmuramyl-tetrapeptide L,D-carboxypeptidase | N-Acetyl-D-glucosamine(anhydrous)N-Acetylmuramyl-tetrapeptide + H2O -> D-Alanine + N-Acetyl-D-glucosamine(anhydrous)N-Acetylmuramyl-tripeptide | cytosol | - | WP_058495645.1 | -
N-Acetyl-D-glucosamine(anhydrous)N-Acetylmuramyl-tripeptide amidase | N-Acetyl-D-glucosamine(anhydrous)N-Acetylmuramyl-tripeptide + H2O -> L-alanine-D-glutamate-meso-2,6-diaminoheptanedioate + N-Acetyl-D-glucosamine(anhydrous)N-Acetylmuramic acid | cytosol | - | WP_058496912.1 | -
Murein D,D-endopeptidase (murein4px4p) (periplasm) | H2O + Two disacharide linked murein units, tetrapeptide corsslinked tetrapeptide (A2pm->D-ala) (middle of chain) -> Two linked disacharide tetrapeptide murein units (uncrosslinked, middle of chain) | periplasm | - | WP_058495778.1 or WP_058496500.1 | -
Murein lytic transglycosylase (murein4p4p) (periplasm) | Two linked disacharide tetrapeptide murein units (uncrosslinked, middle of chain) -> 2 N-Acetyl-D-glucosamine(anhydrous)N-Acetylmuramyl-tetrapeptide | periplasm | - | WP_058494756.1 or WP_058495710.1 or WP_058496804.1 or WP_083497863.1 | -
Murein L,D-endopeptidase (murein5px3p) (periplasm) | H2O + Two disacharide linked murein units, pentapeptide corsslinked tripeptide (A2pm->A2pm) (middle of chain) -> Two linked disacharide pentapeptide and tripeptide murein units (uncrosslinked, middle of chain) | periplasm | - | WP_058494839.1 or WP_058495187.1 or WP_058495362.1 or WP_058496753.1 or WP_083497959.1 | -
Murein lytic transglycosylase (murein4p3p) (periplasm) | Two linked disacharide tetrapeptide and tripeptide murein units (uncrosslinked, middle of chain) -> N-Acetyl-D-glucosamine(anhydrous)N-Acetylmuramyl-tripeptide + N-Acetyl-D-glucosamine(anhydrous)N-Acetylmuramyl-tetrapeptide | periplasm | - | WP_058494756.1 or WP_058495710.1 or WP_058496804.1 or WP_083497863.1 | -
N-Acetyl-D-glucosamine(anhydrous)N-Acetylmuramyl-tripeptide amidase (periplasm) | N-Acetyl-D-glucosamine(anhydrous)N-Acetylmuramyl-tripeptide + H2O -> L-alanine-D-glutamate-meso-2,6-diaminoheptanedioate + N-Acetyl-D-glucosamine(anhydrous)N-Acetylmuramic acid | periplasm | - | WP_058495331.1 | -
GlcNAc-anhMurNAc tripeptide transport in via proton symport (periplasm) | N-Acetyl-D-glucosamine(anhydrous)N-Acetylmuramyl-tripeptide [periplasm] + H+ [periplasm] -> N-Acetyl-D-glucosamine(anhydrous)N-Acetylmuramyl-tripeptide [cytosol] + H+ [cytosol] | several | - | WP_058496851.1 | -
Murein lytic transglycosylase (murein3p3p) (periplasm) | Two linked disacharide tripeptide murein units (uncrosslinked, middle of chain) -> 2 N-Acetyl-D-glucosamine(anhydrous)N-Acetylmuramyl-tripeptide | periplasm | - | WP_058494756.1 or WP_058495710.1 or WP_058496804.1 or WP_083497863.1 | -

Genes: WP_058495645.1, WP_058496912.1, WP_058495331.1, WP_058496851.1, WP_058494498.1, WP_058495071.1, WP_058495778.1, WP_058496500.1, WP_058494839.1, WP_058495187.1, WP_058495362.1, WP_058496753.1, WP_083497959.1, WP_058494756.1, WP_058495710.1, WP_058496804.1, WP_083497863.1, WP_058496315.1